CDP-diacylglycerol biosynthesis in Fusarium tjaetaba

Class: Phospholipid metabolism. Proteins placed by automatic annotation (unreviewed entries).

Sub-pathway: CDP-diacylglycerol from sn-glycerol 3-phosphate
Step 3 of 3: phosphatidate cytidylyltransferase (EC 2.7.7.41). Genes: FTJAE_13179 (A0A8H5V9B5)
  a 1,2-diacyl-sn-glycero-3-phosphate + CTP + H(+) = a CDP-1,2-diacyl-sn-glycerol + diphosphate [RHEA:16229]

Not placed at a step:
Other members. Genes: FTJAE_2589 (A0A8H5S162)
